UMP biosynthesis via de novo pathway in Marininema halotolerans

Class: Pyrimidine metabolism. Proteins placed by automatic annotation (unreviewed entries).

Sub-pathway: (S)-dihydroorotate from bicarbonate
Step 1 of 3: carbamoyl-phosphate synthase (glutamine-hydrolyzing) (EC 6.3.5.5); glutaminase (EC 3.5.1.2). Genes: carA (SAMN05444972_101248, A0A1I6NZ42), carA (SAMN05444972_10372, A0A1I6QDR5)
  hydrogencarbonate + L-glutamine + 2 ATP + H2O = carbamoyl phosphate + L-glutamate + 2 ADP + phosphate + 2 H(+) [RHEA:18633]
  L-glutamine + H2O = L-glutamate + NH4(+) [RHEA:15889]
Step 1 of 3: carbamoyl-phosphate synthase (glutamine-hydrolyzing) (EC 6.3.5.5); carbamoyl-phosphate synthase (ammonia) (EC 6.3.4.16). Genes: carB (SAMN05444972_101247, A0A1I6NYY3), carB (SAMN05444972_10373, A0A1I6QDK3)
  hydrogencarbonate + L-glutamine + 2 ATP + H2O = carbamoyl phosphate + L-glutamate + 2 ADP + phosphate + 2 H(+) [RHEA:18633]
  hydrogencarbonate + NH4(+) + 2 ATP = carbamoyl phosphate + 2 ADP + phosphate + 2 H(+) [RHEA:18029]
Step 2 of 3: aspartate carbamoyltransferase (EC 2.1.3.2). Genes: pyrB (SAMN05444972_10370, A0A1I6QD19)
  carbamoyl phosphate + L-aspartate = N-carbamoyl-L-aspartate + phosphate + H(+) [RHEA:20013]
Step 3 of 3: dihydroorotase (EC 3.5.2.3). Genes: pyrC (SAMN05444972_10371, A0A1I6QD50)
  (S)-dihydroorotate + H2O = N-carbamoyl-L-aspartate + H(+) [RHEA:24296]

Sub-pathway: orotate from (S)-dihydroorotate (quinone route)
Step 1 of 1: dihydroorotate dehydrogenase (quinone) (EC 1.3.5.2); dihydroorotate dehydrogenase (NAD(+)) (EC 1.3.1.14). Genes: pyrD (SAMN05444972_101219, A0A1I6NXJ2)
  (S)-dihydroorotate + a quinone = orotate + a quinol [RHEA:30187]
  (S)-dihydroorotate + NAD(+) = orotate + NADH + H(+) [RHEA:13513]

Sub-pathway: UMP from orotate
Step 1 of 2: orotate phosphoribosyltransferase (EC 2.4.2.10). Genes: pyrE (SAMN05444972_10375, A0A1I6QD76)
  orotidine 5'-phosphate + diphosphate = orotate + 5-phospho-alpha-D-ribose 1-diphosphate [RHEA:10380]
Step 2 of 2: orotidine-5'-phosphate decarboxylase (EC 4.1.1.23). Genes: pyrF (SAMN05444972_10374, A0A1I6QDR7)
  orotidine 5'-phosphate + H(+) = UMP + CO2 [RHEA:11596]
